Hopanoid biosynthesis in Streptomyces liangshanensis

Class: Secondary metabolite biosynthesis. Proteins placed by automatic annotation (unreviewed entries).

Other members. Genes: shc (HA039_04290, A0A6G9GTM0)
